C5-Branched dibasic acid metabolism - Desulfococcus multivorans
KEGG pathway dml00660
Organism: Desulfococcus multivorans (Prokaryotes > Bacteria > Thermodesulfobacteriota > Desulfococcus)
The steps and any description are KEGG's general ones. This genome's genes are matched to them by orthology.
Class: Metabolism > Carbohydrate metabolism

Isoleucine biosynthesis, pyruvate => 2-oxobutanoate (module M00535, partly present)
Step 1: Pyruvate => (R)-2-Methylmalate. Reaction R07399. No gene is listed for this step.
Step 2: (R)-2-Methylmalate <=> 2-Methylmaleate. (R)-2-Methylmalate <=> 2-Methylmaleate + H2O (R03896, EC 4.2.1.35). Catalysed by 3-isopropylmalate/(R)-2-methylmalate dehydratase large subunit: leuC (Dmul_34030); 3-isopropylmalate/(R)-2-methylmalate dehydratase small subunit: leuD (Dmul_34020).
Step 3: 2-Methylmaleate <=> D-erythro-3-Methylmalate. 2-Methylmaleate + H2O <=> D-erythro-3-Methylmalate (R03898, EC 4.2.1.35). Catalysed by 3-isopropylmalate/(R)-2-methylmalate dehydratase large subunit: leuC; 3-isopropylmalate/(R)-2-methylmalate dehydratase small subunit: leuD.
Step 4: D-erythro-3-Methylmalate <=> 2-Oxobutanoate. 2-Oxobutanoate + CO2 + NADH + H+ <=> D-erythro-3-Methylmalate + NAD+ (R00994, EC 1.1.1.85). Catalysed by 3-isopropylmalate dehydrogenase: leuB (Dmul_35620).

Further reactions
Pyruvate => (S)-2-Acetolactate. (S)-2-Acetolactate + CO2 <=> 2 Pyruvate (R00226, EC 2.2.1.6). Catalysed by acetolactate synthase I/II/III large subunit: ilvI (Dmul_23500); acetolactate synthase I/III small subunit: ilvH (Dmul_23510).
Propanoyl-CoA + Glyoxylate <=> L-erythro-3-Methylmalyl-CoA (R00934, EC 4.1.3.24). Catalysed by malyl-CoA/(S)-citramalyl-CoA lyase: Dmul_11170.
Itaconate <=> Itaconyl-CoA. ATP + Itaconate + CoA <=> ADP + Orthophosphate + Itaconyl-CoA (R02404, EC 6.2.1.5). Catalysed by succinyl-CoA synthetase alpha subunit: sucD2 (Dmul_34160); succinyl-CoA synthetase beta subunit: sucC2 (Dmul_34150).
(3S)-Citramalyl-CoA <=> Pyruvate. (3S)-Citramalyl-CoA <=> Acetyl-CoA + Pyruvate (R00237, EC 4.1.3.25). Catalysed by malyl-CoA/(S)-citramalyl-CoA lyase: Dmul_11170.
